Pathway: Tryptophan metabolism - Lysobacter firmicutimachus
KEGG pathway lfh00380
Organism: Lysobacter firmicutimachus (Prokaryotes > Bacteria > other Gammaproteobacteria > Lysobacter)
The steps and any description are KEGG's general ones. This genome's genes are matched to them by orthology.
Only part of this genome's gene assignments is listed here.
Class: Metabolism > Amino acid metabolism

Reactions
  3-Hydroxyanthranilate => Cinnavalininate. 2 3-Hydroxyanthranilate + 4 Oxygen <=> Cinnavalininate + 2 Superoxide + 2 Hydrogen peroxide + 2 H+ (R02670, EC 1.11.1.21). Catalysed by catalase-peroxidase: katG (ABU614_20690).
  2-Oxoadipate => Glutaryl-CoA. 2-Oxoadipate + CoA + NAD+ <=> Glutaryl-CoA + CO2 + NADH + H+ (R01933, EC 1.2.1.-). Catalysed by dihydrolipoyl dehydrogenase: lpdA (ABU614_03140), lpdA (ABU614_18630); 2-oxoglutarate dehydrogenase E2 component (dihydrolipoamide succinyltransferase): sucB (ABU614_18625).
